One subsystem of EMBL GEMs Cyclobacterium marinum DSM 745, a genome-scale metabolic model of Cyclobacterium marinum DSM 745: 5 reactions and 2 genes.
The model file names no subsystems; reactions are grouped by the subsystem or pathway that their identifiers have in BiGG, VMH, KEGG or MetaCyc, so a group may be only a fragment of its pathway.

1. Benzoylsuccinyl-CoA thiolase
   CoA + 4 H+ + O-Succinylbenzoyl-CoA <-> Succinyl-CoA + Benzoyl-CoA  (cytosol)

2. Succinyl:benzoate CoA transferase
   4 H+ + Succinyl-CoA + Benzoate <-> Succinate + Benzoyl-CoA  (cytosol)
   Genes: WP_014021039.1

3. Succinyl:4-hydroxybenzoate CoA transferase
   4-Hydroxybenzoate + Succinyl-CoA <-> Succinate + 4 hydroxybenoyl CoA  (cytosol)
   Genes: WP_014021039.1

4. Benzaldehyde dehydrogenase, EC 1.2.1.29
   H2O + NAD+ + Benzaldehyde -> 2 H+ + NADH + Benzoate  (cytosol)
   Genes: WP_014022820.1

5. VNDH 2, EC 1.2.1.64
   H2O + NAD+ + 4-Hydroxybenzaldehyde -> 4-Hydroxybenzoate + 2 H+ + NADH  (cytosol)
   Genes: WP_014022820.1

Subsystem: Aromatic Compound degradation